Organism: Paracoccus limosus. Proteins placed by automatic annotation (unreviewed entries).

Member: 3-deoxy-8-phosphooctulonate synthase (EC 2.5.1.55). Genes: kdsA (GL279_11380, A0A844H6G1)
  D-arabinose 5-phosphate + phosphoenolpyruvate + H2O = 3-deoxy-alpha-D-manno-2-octulosonate-8-phosphate + phosphate [RHEA:14053]

Pathway: lipopolysaccharide biosynthesis (bacterial outer membrane biogenesis) in Paracoccus limosus.
